A KEGG organism pathway
Organism: Aminipila terrae (Prokaryotes > Bacteria > Clostridia > Aminipila)
The steps and any description are KEGG's general ones. This genome's genes are matched to them by orthology.

Reaction sequence 1:
Step 1: UMP <=> UDP. ATP + UMP <=> ADP + UDP (R00158, EC 2.7.4.22). Catalysed by uridylate kinase: Ami3637_13310.
Step 2: UDP <=> UTP. ATP + UDP <=> ADP + UTP (R00156, EC 2.7.4.6). Catalysed by nucleoside-diphosphate kinase: Ami3637_04080.
Step 3: UTP => CTP. ATP + UTP + Ammonia <=> ADP + Orthophosphate + CTP (R00571, EC 6.3.4.2). Catalysed by CTP synthase: Ami3637_11785. Alternatively: ATP + UTP + L-Glutamine + H2O <=> ADP + Orthophosphate + CTP + L-Glutamate (R00573, EC 6.3.4.2). Catalysed by CTP synthase: Ami3637_11785.
Step 4: CTP <=> CDP. ATP + CDP <=> ADP + CTP (R00570, EC 2.7.4.6). Catalysed by nucleoside-diphosphate kinase: Ami3637_04080.

Reaction sequence 2 (genes listed for only part of it):
Step 1: UDP => dUDP. dUDP + Thioredoxin disulfide + H2O <=> Thioredoxin + UDP (R02018, EC 1.17.4.1). Catalysed by ribonucleoside-diphosphate reductase alpha chain: Ami3637_06060.
Step 2: dUDP <=> dUTP. ATP + dUDP <=> ADP + dUTP (R02331, EC 2.7.4.6). Catalysed by nucleoside-diphosphate kinase: Ami3637_04080.
Step 3: dUTP => dUMP. Reaction R02100. No gene is listed for this step.
Step 4: dUMP => dTMP. dUMP + 5,10-Methylenetetrahydrofolate <=> Dihydrofolate + dTMP (R02101, EC 2.1.1.45). Catalysed by thymidylate synthase: thyA (Ami3637_10670).
Step 5: dTMP => dTDP. ATP + dTMP <=> ADP + dTDP (R02094, EC 2.7.4.9). Catalysed by dTMP kinase: Ami3637_11985.
Step 6: dTDP <=> dTTP. ATP + dTDP <=> ADP + dTTP (R02093, EC 2.7.4.6). Catalysed by nucleoside-diphosphate kinase: Ami3637_04080.

Reaction sequence 3 (genes listed for only part of it):
Step 1: L-Glutamine => Carbamoyl phosphate. 2 ATP + L-Glutamine + HCO3- + H2O <=> 2 ADP + Orthophosphate + L-Glutamate + Carbamoyl phosphate (R00575, EC 6.3.5.5). Catalysed by carbamoyl-phosphate synthase large subunit: carB (Ami3637_11910); carbamoyl-phosphate synthase small subunit: carA (Ami3637_11905).
Step 2: Carbamoyl phosphate => N-Carbamoyl-L-aspartate. Reaction R01397. No gene is listed for this step.
Step 3: N-Carbamoyl-L-aspartate <=> (S)-Dihydroorotate. Reaction R01993. No gene is listed for this step.
Step 4: (S)-Dihydroorotate <=> Orotate. (S)-Dihydroorotate + NAD+ <=> Orotate + H+ + NADH (R01869, EC 1.3.1.14). Catalysed by dihydroorotate dehydrogenase electron transfer subunit: Ami3637_02355; dihydroorotate dehydrogenase (NAD+) catalytic subunit: Ami3637_02350.
Step 5: Orotate + 5-Phospho-alpha-D-ribose 1-diphosphate <=> Orotidine 5'-phosphate. Orotidine 5'-phosphate + Diphosphate <=> Orotate + 5-Phospho-alpha-D-ribose 1-diphosphate (R01870, EC 2.4.2.10). Catalysed by orotate phosphoribosyltransferase: pyrE (Ami3637_02310).
Step 6: Orotidine 5'-phosphate => UMP. Orotidine 5'-phosphate <=> UMP + CO2 (R00965, EC 4.1.1.23). Catalysed by orotidine-5'-phosphate decarboxylase: pyrF (Ami3637_02360).

Reaction sequence 4:
Step 1: ADP => dADP. dADP + Thioredoxin disulfide + H2O <=> Thioredoxin + ADP (R02017, EC 1.17.4.1). Catalysed by ribonucleoside-diphosphate reductase alpha chain: Ami3637_06060.
Step 2: dADP => dATP. ATP + dADP <=> ADP + dATP (R01137, EC 2.7.4.6). Catalysed by nucleoside-diphosphate kinase: Ami3637_04080.
Step 3: New starting compound: GDP => dGDP. dGDP + Thioredoxin disulfide + H2O <=> GDP + Thioredoxin (R02019, EC 1.17.4.1). Catalysed by ribonucleoside-diphosphate reductase alpha chain: Ami3637_06060.
Step 4: dGDP => dGTP. ATP + dGDP <=> ADP + dGTP (R01857, EC 2.7.4.6). Catalysed by nucleoside-diphosphate kinase: Ami3637_04080.
Step 5: New starting compound: CDP => dCDP. dCDP + Thioredoxin disulfide + H2O <=> Thioredoxin + CDP (R02024, EC 1.17.4.1). Catalysed by ribonucleoside-diphosphate reductase alpha chain: Ami3637_06060.
Step 6: dCDP <=> dCTP. ATP + dCDP <=> ADP + dCTP (R02326, EC 2.7.4.6). Catalysed by nucleoside-diphosphate kinase: Ami3637_04080.
Step 7: New starting compound: UDP => dUDP. Reaction R02018 (Ami3637_06060), as in step 1 of reaction sequence 2.
Step 8: dUDP <=> dUTP. Reaction R02331 (Ami3637_04080), as in step 2 of reaction sequence 2.

Further reactions:
  Uracil => UMP. UMP + Diphosphate <=> Uracil + 5-Phospho-alpha-D-ribose 1-diphosphate (R00966, EC 2.4.2.9). Catalysed by uracil phosphoribosyltransferase: Ami3637_06130.
  UMP => Uridine. UMP + H2O <=> Uridine + Orthophosphate (R00963, EC 3.1.3.5). Catalysed by 5'/3'-nucleotidase: surE (Ami3637_08490).
  Uridine => UMP. ATP + Uridine <=> ADP + UMP (R00964, EC 2.7.1.48). Catalysed by uridine kinase: Ami3637_07250.
  Uridine => UMP. UTP + Uridine <=> UDP + UMP (R00967). Catalysed by uridine kinase: Ami3637_07250.
  Uridine => UMP. GTP + Uridine <=> GDP + UMP (R00968, EC 2.7.1.48). Catalysed by uridine kinase: Ami3637_07250.
  Uridine => UMP. ITP + Uridine <=> IDP + UMP (R00970). Catalysed by uridine kinase: Ami3637_07250.
  Uridine <=> Uracil. Uridine + Orthophosphate <=> Uracil + alpha-D-Ribose 1-phosphate (R01876, EC 2.4.2.2). Catalysed by pyrimidine-nucleoside phosphorylase: Ami3637_14145.
  Uridine => UMP. dGTP + Uridine <=> dGDP + UMP (R01880). Catalysed by uridine kinase: Ami3637_07250.
  Uridine => UMP. dTTP + Uridine <=> dTDP + UMP (R02097). Catalysed by uridine kinase: Ami3637_07250.
  Uridine => UMP. dCTP + Uridine <=> dCDP + UMP (R02327). Catalysed by uridine kinase: Ami3637_07250.
  Uridine => UMP. dUTP + Uridine <=> dUDP + UMP (R02332). Catalysed by uridine kinase: Ami3637_07250.
  dUMP => dUDP. ATP + dUMP <=> ADP + dUDP (R02098, EC 2.7.4.9). Catalysed by dTMP kinase: Ami3637_11985.
  dUMP => Deoxyuridine. dUMP + H2O <=> Deoxyuridine + Orthophosphate (R02102, EC 3.1.3.5). Catalysed by 5'/3'-nucleotidase: surE.
  Deoxyuridine => dUMP. ATP + Deoxyuridine <=> ADP + dUMP (R02099, EC 2.7.1.21). Catalysed by thymidine kinase: Ami3637_12990.
  Deoxyuridine <=> Uracil. Deoxyuridine + Orthophosphate <=> Uracil + 2-Deoxy-D-ribose 1-phosphate (R02484, EC 2.4.2.2). Catalysed by pyrimidine-nucleoside phosphorylase: Ami3637_14145.
  dTMP => Thymidine. dTMP + H2O <=> Thymidine + Orthophosphate (R01569, EC 3.1.3.5). Catalysed by 5'/3'-nucleotidase: surE.
  Thymidine => dTMP. ATP + Thymidine <=> ADP + dTMP (R01567, EC 2.7.1.21). Catalysed by thymidine kinase: Ami3637_12990.
  Thymidine <=> Thymine + 2-Deoxy-D-ribose 1-phosphate. Thymidine + Orthophosphate <=> Thymine + 2-Deoxy-D-ribose 1-phosphate (R01570, EC 2.4.2.2). Catalysed by pyrimidine-nucleoside phosphorylase: Ami3637_14145.
  dTTP => dTMP. dTTP + H2O <=> dTMP + Diphosphate (R11323, EC 3.6.1.9, 3.6.1.-). Catalysed by nucleoside triphosphate diphosphatase: mazG (Ami3637_02210); nucleoside triphosphate pyrophosphatase: maf (Ami3637_13975).
  UTP => UMP. UTP + H2O <=> UMP + Diphosphate (R00662, EC 3.6.1.9, 3.6.1.-). Catalysed by nucleoside triphosphate diphosphatase: mazG; nucleoside triphosphate pyrophosphatase: maf.
  UTP => dUTP. UTP + Formate <=> dUTP + CO2 + H2O (R11635, EC 1.1.98.6). Catalysed by ribonucleoside-triphosphate reductase (formate): Ami3637_16845.
  CTP => CMP. CTP + H2O <=> CMP + Diphosphate (R00515, EC 3.6.1.9, 3.6.1.-). Catalysed by nucleoside triphosphate diphosphatase: mazG; nucleoside triphosphate pyrophosphatase: maf.
  Cytosine <=> Cytidine. Cytidine + Orthophosphate <=> Cytosine + alpha-D-Ribose 1-phosphate (R02296, EC 2.4.2.2). Catalysed by pyrimidine-nucleoside phosphorylase: Ami3637_14145.
  Cytidine => CMP. ATP + Cytidine <=> ADP + CMP (R00513, EC 2.7.1.48). Catalysed by uridine kinase: Ami3637_07250.
  CMP => Cytidine. CMP + H2O <=> Cytidine + Orthophosphate (R00511, EC 3.1.3.5). Catalysed by 5'/3'-nucleotidase: surE.
  Cytidine => CMP. UTP + Cytidine <=> UDP + CMP (R00516). Catalysed by uridine kinase: Ami3637_07250.
  CMP <=> CDP. ATP + CMP <=> ADP + CDP (R00512, EC 2.7.4.25). Catalysed by CMP/dCMP kinase: Ami3637_13780.
  dCMP => dUMP. dCMP + H2O <=> dUMP + Ammonia (R01663, EC 3.5.4.12). Catalysed by dCMP deaminase: Ami3637_08580.
  dCMP => Deoxycytidine. dCMP + H2O <=> Deoxycytidine + Orthophosphate (R01664, EC 3.1.3.5). Catalysed by 5'/3'-nucleotidase: surE.
  dCMP <=> dCDP. ATP + dCMP <=> ADP + dCDP (R01665, EC 2.7.4.25). Catalysed by CMP/dCMP kinase: Ami3637_13780.
  2'-Deoxy-5-hydroxymethylcytidine-5'-diphosphate => 2'-Deoxy-5-hydroxymethylcytidine-5'-triphosphate. 2'-Deoxy-5-hydroxymethylcytidine-5'-diphosphate + ATP <=> 2'-Deoxy-5-hydroxymethylcytidine-5'-triphosphate + ADP (R00139, EC 2.7.4.6). Catalysed by nucleoside-diphosphate kinase: Ami3637_04080.
  Deoxycytidine => Deoxyuridine. Deoxycytidine + H2O <=> Deoxyuridine + Ammonia (R02485, EC 3.5.4.5). Catalysed by cytidine deaminase: cdd (Ami3637_00580).
  Cytidine => CMP. GTP + Cytidine <=> GDP + CMP (R00517, EC 2.7.1.48). Catalysed by uridine kinase: Ami3637_07250.
  Cytidine => CMP. dATP + Cytidine <=> dADP + CMP (R01548). Catalysed by uridine kinase: Ami3637_07250.
  Cytidine => Uridine. Cytidine + H2O <=> Uridine + Ammonia (R01878, EC 3.5.4.5). Catalysed by cytidine deaminase: cdd.
  Cytidine => CMP. dGTP + Cytidine <=> dGDP + CMP (R02091). Catalysed by uridine kinase: Ami3637_07250.
  Cytidine => CMP. dCTP + Cytidine <=> dCDP + CMP (R02371). Catalysed by uridine kinase: Ami3637_07250.
  Cytidine => CMP. dUTP + Cytidine <=> dUDP + CMP (R02372). Catalysed by uridine kinase: Ami3637_07250.
  CTP => dCTP. CTP + Formate <=> dCTP + CO2 + H2O (R11636, EC 1.1.98.6). Catalysed by ribonucleoside-triphosphate reductase (formate): Ami3637_16845.
  3'-UMP => Uridine. 3'-UMP + H2O <=> Uridine + Orthophosphate (R01877, EC 3.1.3.6). Catalysed by 5'/3'-nucleotidase: surE.
  3'-CMP => Cytidine. 3'-CMP + H2O <=> Cytidine + Orthophosphate (R02370, EC 3.1.3.6). Catalysed by 5'/3'-nucleotidase: surE.

This pathway is Pyrimidine metabolism - Aminipila terrae.
KEGG pathway amic00240
Class: Metabolism > Nucleotide metabolism

Modules complete in this genome:
  Pyrimidine ribonucleotide biosynthesis, UMP => UDP/UTP,CDP/CTP (M00052)
